DUMP biosynthesis in Kitasatospora aureofaciens

Class: Pyrimidine metabolism. Proteins placed by automatic annotation (unreviewed entries).

Sub-pathway: dUMP from dCTP
Step 1 of 1: dCTP deaminase (dUMP-forming) (EC 3.5.4.30). Genes: dcd (HS99_0024315, A0A1E7NBC5)
  dCTP + 2 H2O = dUMP + NH4(+) + diphosphate [RHEA:19205]

Sub-pathway: dUMP from dCTP (dUTP route)
Step 2 of 2: dUTP diphosphatase (EC 3.6.1.23). Genes: dut (HS99_0033925, A0A1E7N399)
  dUTP + H2O = dUMP + diphosphate + H(+) [RHEA:10248]
